S-adenosyl-L-methionine biosynthesis in Izhakiella capsodis

Class: Amino-acid biosynthesis. Proteins placed by automatic annotation (unreviewed entries).

Sub-pathway: S-adenosyl-L-methionine from L-methionine
Step 1 of 1: methionine adenosyltransferase (EC 2.5.1.6). Genes: metK (SAMN05216516_102239, A0A1I4W2J2)
  L-methionine + ATP + H2O = S-adenosyl-L-methionine + phosphate + diphosphate [RHEA:21080]
